Organism: Zea mays
Source: MapMan bin assignment (MapMan store resource 537)

Genes assigned to this bin (1):
- LOC100273366 (50S ribosomal protein L15, chloroplastic-like)

MapMan bin: Protein biosynthesis > organelle machinery > plastidial ribosome biogenesis > large ribosomal subunit proteome > component uL15c
Identifier: 17.6.2.2.13
Parent bin: Protein biosynthesis > organelle machinery > plastidial ribosome biogenesis > large ribosomal subunit proteome
